Pathway: Fatty acid degradation - Oceanimonas pelagia
KEGG pathway ope00071
Organism: Oceanimonas pelagia (Prokaryotes > Bacteria > other Gammaproteobacteria > Oceanimonas)
Derived from the reference map by orthology, which does not show that the pathway is active here.
Class: Metabolism > Lipid metabolism

beta-Oxidation (module M00087, complete in this genome)
1) Palmitoyl-CoA => trans-Hexadec-2-enoyl-CoA. Palmitoyl-CoA + FAD <=> trans-Hexadec-2-enoyl-CoA + FADH2 (R01279, EC 1.3.99.-). Catalysed by acyl-CoA dehydrogenase: PU634_06520.
2) trans-Hexadec-2-enoyl-CoA <=> (S)-3-Hydroxyhexadecanoyl-CoA. (S)-3-Hydroxyhexadecanoyl-CoA <=> trans-Hexadec-2-enoyl-CoA + H2O (R04738, EC 4.2.1.17). Catalysed by 3-hydroxyacyl-CoA dehydrogenase / enoyl-CoA hydratase / 3-hydroxybutyryl-CoA epimerase: fadJ (PU634_08865); 3-hydroxyacyl-CoA dehydrogenase / enoyl-CoA hydratase / 3-hydroxybutyryl-CoA epimerase / enoyl-CoA isomerase: fadB (PU634_15515).
3) (S)-3-Hydroxyhexadecanoyl-CoA <=> 3-Oxopalmitoyl-CoA. (S)-3-Hydroxyhexadecanoyl-CoA + NAD+ <=> 3-Oxopalmitoyl-CoA + NADH + H+ (R04737, EC 1.1.1.35). Catalysed by 3-hydroxyacyl-CoA dehydrogenase / enoyl-CoA hydratase / 3-hydroxybutyryl-CoA epimerase: fadJ; 3-hydroxyacyl-CoA dehydrogenase / enoyl-CoA hydratase / 3-hydroxybutyryl-CoA epimerase / enoyl-CoA isomerase: fadB.
4) 3-Oxopalmitoyl-CoA <=> Tetradecanoyl-CoA + Acetyl-CoA. Tetradecanoyl-CoA + Acetyl-CoA <=> CoA + 3-Oxopalmitoyl-CoA (R03991, EC 2.3.1.16). Catalysed by acetyl-CoA acyltransferase: fadA (PU634_15520), fadI (PU634_08870).
5) Tetradecanoyl-CoA => trans-Tetradec-2-enoyl-CoA. Tetradecanoyl-CoA + FAD <=> trans-Tetradec-2-enoyl-CoA + FADH2 (R03990, EC 1.3.99.-). Catalysed by acyl-CoA dehydrogenase: PU634_06520.
6) trans-Tetradec-2-enoyl-CoA <=> (S)-3-Hydroxytetradecanoyl-CoA. (S)-3-Hydroxytetradecanoyl-CoA <=> trans-Tetradec-2-enoyl-CoA + H2O (R04740, EC 4.2.1.17). Catalysed by 3-hydroxyacyl-CoA dehydrogenase / enoyl-CoA hydratase / 3-hydroxybutyryl-CoA epimerase: fadJ; 3-hydroxyacyl-CoA dehydrogenase / enoyl-CoA hydratase / 3-hydroxybutyryl-CoA epimerase / enoyl-CoA isomerase: fadB.
7) (S)-3-Hydroxytetradecanoyl-CoA <=> 3-Oxotetradecanoyl-CoA. (S)-3-Hydroxytetradecanoyl-CoA + NAD+ <=> 3-Oxotetradecanoyl-CoA + NADH (R04739, EC 1.1.1.35). Catalysed by 3-hydroxyacyl-CoA dehydrogenase / enoyl-CoA hydratase / 3-hydroxybutyryl-CoA epimerase: fadJ; 3-hydroxyacyl-CoA dehydrogenase / enoyl-CoA hydratase / 3-hydroxybutyryl-CoA epimerase / enoyl-CoA isomerase: fadB.
8) 3-Oxotetradecanoyl-CoA <=> Lauroyl-CoA + Acetyl-CoA. Lauroyl-CoA + Acetyl-CoA <=> CoA + 3-Oxotetradecanoyl-CoA (R03858, EC 2.3.1.16). Catalysed by acetyl-CoA acyltransferase: fadA, fadI.
9) Lauroyl-CoA => 2-trans-Dodecenoyl-CoA. Lauroyl-CoA + FAD <=> 2-trans-Dodecenoyl-CoA + FADH2 (R03857, EC 1.3.99.-). Catalysed by acyl-CoA dehydrogenase: PU634_06520.
10) 2-trans-Dodecenoyl-CoA <=> (S)-3-Hydroxydodecanoyl-CoA. (S)-3-Hydroxydodecanoyl-CoA <=> 2-trans-Dodecenoyl-CoA + H2O (R04170, EC 4.2.1.17). Catalysed by 3-hydroxyacyl-CoA dehydrogenase / enoyl-CoA hydratase / 3-hydroxybutyryl-CoA epimerase: fadJ; 3-hydroxyacyl-CoA dehydrogenase / enoyl-CoA hydratase / 3-hydroxybutyryl-CoA epimerase / enoyl-CoA isomerase: fadB.
11) (S)-3-Hydroxydodecanoyl-CoA <=> 3-Oxododecanoyl-CoA. (S)-3-Hydroxydodecanoyl-CoA + NAD+ <=> 3-Oxododecanoyl-CoA + NADH + H+ (R04741, EC 1.1.1.35). Catalysed by 3-hydroxyacyl-CoA dehydrogenase / enoyl-CoA hydratase / 3-hydroxybutyryl-CoA epimerase: fadJ; 3-hydroxyacyl-CoA dehydrogenase / enoyl-CoA hydratase / 3-hydroxybutyryl-CoA epimerase / enoyl-CoA isomerase: fadB.
12) 3-Oxododecanoyl-CoA <=> Decanoyl-CoA + Acetyl-CoA. Decanoyl-CoA + Acetyl-CoA <=> CoA + 3-Oxododecanoyl-CoA (R04742, EC 2.3.1.16). Catalysed by acetyl-CoA acyltransferase: fadA, fadI.
13) Decanoyl-CoA => trans-Dec-2-enoyl-CoA. Decanoyl-CoA + FAD <=> trans-Dec-2-enoyl-CoA + FADH2 (R04754, EC 1.3.99.-). Catalysed by acyl-CoA dehydrogenase: PU634_06520.
14) trans-Dec-2-enoyl-CoA <=> (S)-Hydroxydecanoyl-CoA. (S)-Hydroxydecanoyl-CoA <=> trans-Dec-2-enoyl-CoA + H2O (R04744, EC 4.2.1.17). Catalysed by 3-hydroxyacyl-CoA dehydrogenase / enoyl-CoA hydratase / 3-hydroxybutyryl-CoA epimerase: fadJ; 3-hydroxyacyl-CoA dehydrogenase / enoyl-CoA hydratase / 3-hydroxybutyryl-CoA epimerase / enoyl-CoA isomerase: fadB.
15) (S)-Hydroxydecanoyl-CoA <=> 3-Oxodecanoyl-CoA. Reaction R04743. No gene is listed for this step.
16) 3-Oxodecanoyl-CoA <=> Octanoyl-CoA + Acetyl-CoA. Octanoyl-CoA + Acetyl-CoA <=> CoA + 3-Oxodecanoyl-CoA (R03778, EC 2.3.1.16). Catalysed by acetyl-CoA acyltransferase: fadA, fadI.
17) Octanoyl-CoA => trans-Oct-2-enoyl-CoA. Octanoyl-CoA + FAD <=> trans-Oct-2-enoyl-CoA + FADH2 (R03777, EC 1.3.99.-). Catalysed by acyl-CoA dehydrogenase: PU634_06520.
18) trans-Oct-2-enoyl-CoA <=> (S)-3-Hydroxyoctanoyl-CoA. (S)-3-Hydroxyoctanoyl-CoA <=> trans-Oct-2-enoyl-CoA + H2O (R04746, EC 4.2.1.17). Catalysed by 3-hydroxyacyl-CoA dehydrogenase / enoyl-CoA hydratase / 3-hydroxybutyryl-CoA epimerase: fadJ; 3-hydroxyacyl-CoA dehydrogenase / enoyl-CoA hydratase / 3-hydroxybutyryl-CoA epimerase / enoyl-CoA isomerase: fadB.
19) (S)-3-Hydroxyoctanoyl-CoA <=> 3-Oxooctanoyl-CoA. (S)-3-Hydroxyoctanoyl-CoA + NAD+ <=> 3-Oxooctanoyl-CoA + NADH + H+ (R04745, EC 1.1.1.35). Catalysed by 3-hydroxyacyl-CoA dehydrogenase / enoyl-CoA hydratase / 3-hydroxybutyryl-CoA epimerase: fadJ; 3-hydroxyacyl-CoA dehydrogenase / enoyl-CoA hydratase / 3-hydroxybutyryl-CoA epimerase / enoyl-CoA isomerase: fadB.
20) 3-Oxooctanoyl-CoA <=> Hexanoyl-CoA + Acetyl-CoA. Hexanoyl-CoA + Acetyl-CoA <=> CoA + 3-Oxooctanoyl-CoA (R04747, EC 2.3.1.16). Catalysed by acetyl-CoA acyltransferase: fadA, fadI.
21) Hexanoyl-CoA => trans-Hex-2-enoyl-CoA. Hexanoyl-CoA + FAD <=> trans-Hex-2-enoyl-CoA + FADH2 (R04751, EC 1.3.99.-). Catalysed by acyl-CoA dehydrogenase: PU634_06520.
22) trans-Hex-2-enoyl-CoA <=> (S)-Hydroxyhexanoyl-CoA. (S)-Hydroxyhexanoyl-CoA <=> trans-Hex-2-enoyl-CoA + H2O (R04749, EC 4.2.1.17). Catalysed by 3-hydroxyacyl-CoA dehydrogenase / enoyl-CoA hydratase / 3-hydroxybutyryl-CoA epimerase: fadJ; 3-hydroxyacyl-CoA dehydrogenase / enoyl-CoA hydratase / 3-hydroxybutyryl-CoA epimerase / enoyl-CoA isomerase: fadB.
23) (S)-Hydroxyhexanoyl-CoA <=> 3-Oxohexanoyl-CoA. (S)-Hydroxyhexanoyl-CoA + NAD+ <=> 3-Oxohexanoyl-CoA + NADH + H+ (R04748, EC 1.1.1.35). Catalysed by 3-hydroxyacyl-CoA dehydrogenase / enoyl-CoA hydratase / 3-hydroxybutyryl-CoA epimerase: fadJ; 3-hydroxyacyl-CoA dehydrogenase / enoyl-CoA hydratase / 3-hydroxybutyryl-CoA epimerase / enoyl-CoA isomerase: fadB.
24) 3-Oxohexanoyl-CoA <=> Butanoyl-CoA + Acetyl-CoA. Acetyl-CoA + Butanoyl-CoA <=> CoA + 3-Oxohexanoyl-CoA (R01177, EC 2.3.1.16, 2.3.1.9). Catalysed by acetyl-CoA C-acetyltransferase: PU634_01725, PU634_06240; acetyl-CoA acyltransferase: fadA, fadI.
25) Butanoyl-CoA => Crotonoyl-CoA. Butanoyl-CoA + FAD <=> FADH2 + Crotonoyl-CoA (R01175, EC 1.3.99.-). Catalysed by acyl-CoA dehydrogenase: PU634_06520.
26) Crotonoyl-CoA <=> (S)-3-Hydroxybutanoyl-CoA. (S)-3-Hydroxybutanoyl-CoA <=> Crotonoyl-CoA + H2O (R03026, EC 4.2.1.17). Catalysed by 3-hydroxyacyl-CoA dehydrogenase / enoyl-CoA hydratase / 3-hydroxybutyryl-CoA epimerase: fadJ; 3-hydroxyacyl-CoA dehydrogenase / enoyl-CoA hydratase / 3-hydroxybutyryl-CoA epimerase / enoyl-CoA isomerase: fadB.
27) (S)-3-Hydroxybutanoyl-CoA <=> Acetoacetyl-CoA. (S)-3-Hydroxybutanoyl-CoA + NAD+ <=> Acetoacetyl-CoA + NADH + H+ (R01975, EC 1.1.1.35). Catalysed by 3-hydroxyacyl-CoA dehydrogenase / enoyl-CoA hydratase / 3-hydroxybutyryl-CoA epimerase: fadJ; 3-hydroxyacyl-CoA dehydrogenase / enoyl-CoA hydratase / 3-hydroxybutyryl-CoA epimerase / enoyl-CoA isomerase: fadB.
28) Acetoacetyl-CoA <=> Acetyl-CoA. 2 Acetyl-CoA <=> CoA + Acetoacetyl-CoA (R00238, EC 2.3.1.16, 2.3.1.9). Catalysed by acetyl-CoA C-acetyltransferase: PU634_01725, PU634_06240; acetyl-CoA acyltransferase: fadA, fadI.

Further reactions
Hexadecanoic acid <=> Palmitoyl-CoA. ATP + Hexadecanoic acid + CoA <=> AMP + Palmitoyl-CoA + Diphosphate (R01280, EC 6.2.1.3). Catalysed by long-chain-fatty-acid---CoA ligase: PU634_06615.
(S)-3-Hydroxybutanoyl-CoA <=> (R)-3-Hydroxybutanoyl-CoA (R03276, EC 5.1.2.3). Catalysed by 3-hydroxyacyl-CoA dehydrogenase / enoyl-CoA hydratase / 3-hydroxybutyryl-CoA epimerase: fadJ; 3-hydroxyacyl-CoA dehydrogenase / enoyl-CoA hydratase / 3-hydroxybutyryl-CoA epimerase / enoyl-CoA isomerase: fadB.
cis,cis-3,6-Dodecadienoyl-CoA <=> trans,cis-Lauro-2,6-dienoyl-CoA (R04756, EC 5.3.3.8). Catalysed by 3-hydroxyacyl-CoA dehydrogenase / enoyl-CoA hydratase / 3-hydroxybutyryl-CoA epimerase / enoyl-CoA isomerase: fadB.
Primary alcohol <=> Aldehyde. Primary alcohol + NAD+ <=> Aldehyde + NADH + H+ (R00623, EC 1.1.1.1). Catalysed by alcohol dehydrogenase: PU634_07720; S-(hydroxymethyl)glutathione dehydrogenase / alcohol dehydrogenase: PU634_02125; alcohol dehydrogenase: yiaY (PU634_05665).
Aldehyde <=> Fatty acid. Aldehyde + NAD+ + H2O <=> Fatty acid + NADH + H+ (R00631, EC 1.2.1.3). Catalysed by aldehyde dehydrogenase (NAD+): PU634_12310, PU634_04600.
Oxidized rubredoxin => Reduced rubredoxin. 2 Reduced rubredoxin + NAD+ + H+ <=> 2 Oxidized rubredoxin + NADH (R02000, EC 1.18.1.1). Catalysed by rubredoxin---NAD+ reductase: PU634_04610.

Modules complete in this genome
beta-Oxidation, acyl-CoA synthesis (M00086)
beta-Oxidation (M00087)
